Pathway: Biosynthesis of unsaturated fatty acids - Ylistrum balloti (Ballot's saucer scallop)
KEGG pathway yba01040
Organism: Ylistrum balloti (Ballot's saucer scallop) (Eukaryotes > Animals > other Protostomes > Mollusks)
The steps and any description are KEGG's general ones. This genome's genes are matched to them by orthology.
Only part of this genome's gene assignments is listed here.
Class: Metabolism > Lipid metabolism

beta-Oxidation, peroxisome, VLCFA (module M00861, partly present):
1. (6Z,9Z,12Z,15Z,18Z,21Z)-Tetracosahexaenoyl-CoA => (2E,6Z,9Z,12Z,15Z,18Z,21Z)-Tetracosaheptaenoyl-CoA. Reaction R07934.
2. (2E,6Z,9Z,12Z,15Z,18Z,21Z)-Tetracosaheptaenoyl-CoA => (3R,6Z,9Z,12Z,15Z,18Z,21Z)-3-Hydroxytetracosahexaenoyl-CoA. (3R,6Z,9Z,12Z,15Z,18Z,21Z)-3-Hydroxytetracosahexaenoyl-CoA <=> (2E,6Z,9Z,12Z,15Z,18Z,21Z)-Tetracosaheptaenoyl-CoA + H2O (R07935, EC 4.2.1.119). Catalysed by (3R)-3-hydroxyacyl-CoA dehydrogenase / 3a,7a,12a-trihydroxy-5b-cholest-24-enoyl-CoA hydratase / enoyl-CoA hydratase 2: 132543279.
3. (3R,6Z,9Z,12Z,15Z,18Z,21Z)-3-Hydroxytetracosahexaenoyl-CoA => (6Z,9Z,12Z,15Z,18Z,21Z)-3-Oxotetracosahexaenoyl-CoA. (3R,6Z,9Z,12Z,15Z,18Z,21Z)-3-Hydroxytetracosahexaenoyl-CoA + NAD+ <=> (6Z,9Z,12Z,15Z,18Z,21Z)-3-Oxotetracosahexaenoyl-CoA + NADH + H+ (R07936, EC 1.1.1.-). Catalysed by (3R)-3-hydroxyacyl-CoA dehydrogenase / 3a,7a,12a-trihydroxy-5b-cholest-24-enoyl-CoA hydratase / enoyl-CoA hydratase 2: 132543279.
4. (6Z,9Z,12Z,15Z,18Z,21Z)-3-Oxotetracosahexaenoyl-CoA => (4Z,7Z,10Z,13Z,16Z,19Z)-Docosahexaenoyl-CoA. (4Z,7Z,10Z,13Z,16Z,19Z)-Docosahexaenoyl-CoA + Acetyl-CoA <=> CoA + (6Z,9Z,12Z,15Z,18Z,21Z)-3-Oxotetracosahexaenoyl-CoA (R07937, EC 2.3.1.16). Catalysed by acetyl-CoA acyltransferase 1: 132556404.
5. New starting compound: (6Z,9Z,12Z,15Z,18Z)-Tetracosapentaenoyl-CoA => (2E,6Z,9Z,12Z,15Z,18Z)-Tetracosahexaenoyl-CoA. Reaction R07950.
6. (2E,6Z,9Z,12Z,15Z,18Z)-Tetracosahexaenoyl-CoA => (3R,6Z,9Z,12Z,15Z,18Z)-3-Hydroxytetracosapentaenoyl-CoA. (3R,6Z,9Z,12Z,15Z,18Z)-3-Hydroxytetracosapentaenoyl-CoA <=> (2E,6Z,9Z,12Z,15Z,18Z)-Tetracosahexaenoyl-CoA + H2O (R07951, EC 4.2.1.119). Catalysed by (3R)-3-hydroxyacyl-CoA dehydrogenase / 3a,7a,12a-trihydroxy-5b-cholest-24-enoyl-CoA hydratase / enoyl-CoA hydratase 2: 132543279.
7. (3R,6Z,9Z,12Z,15Z,18Z)-3-Hydroxytetracosapentaenoyl-CoA => (6Z,9Z,12Z,15Z,18Z)-3-Oxotetracosapentaenoyl-CoA. (3R,6Z,9Z,12Z,15Z,18Z)-3-Hydroxytetracosapentaenoyl-CoA + NAD+ <=> (6Z,9Z,12Z,15Z,18Z)-3-Oxotetracosapentaenoyl-CoA + NADH + H+ (R07952, EC 1.1.1.-). Catalysed by (3R)-3-hydroxyacyl-CoA dehydrogenase / 3a,7a,12a-trihydroxy-5b-cholest-24-enoyl-CoA hydratase / enoyl-CoA hydratase 2: 132543279.
8. (6Z,9Z,12Z,15Z,18Z)-3-Oxotetracosapentaenoyl-CoA => (4Z,7Z,10Z,13Z,16Z)-Docosapentaenoyl-CoA. (4Z,7Z,10Z,13Z,16Z)-Docosapentaenoyl-CoA + Acetyl-CoA <=> CoA + (6Z,9Z,12Z,15Z,18Z)-3-Oxotetracosapentaenoyl-CoA (R07953, EC 2.3.1.16). Catalysed by acetyl-CoA acyltransferase 1: 132556404.

Further reactions:
* (4Z,7Z,10Z,13Z,16Z,19Z)-Docosahexaenoyl-CoA => (4Z,7Z,10Z,13Z,16Z,19Z)-Docosahexaenoic acid. (4Z,7Z,10Z,13Z,16Z,19Z)-Docosahexaenoyl-CoA + H2O <=> CoA + (4Z,7Z,10Z,13Z,16Z,19Z)-Docosahexaenoic acid (R08180, EC 3.1.2.2). Catalysed by acyl-coenzyme A thioesterase 1/2/4: 132560903.
* Palmitoyl-CoA => Hexadecanoic acid. Palmitoyl-CoA + H2O <=> CoA + Hexadecanoic acid (R01274, EC 3.1.2.2). Catalysed by acyl-coenzyme A thioesterase 1/2/4: 132560903.
* 3-Oxostearoyl-CoA + NADPH + H+ => NADP+ + 3-Hydroxyoctadecanoyl-CoA. 3-Oxostearoyl-CoA + NADPH + H+ <=> 3-Hydroxyoctadecanoyl-CoA + NADP+ (R07759, EC 1.1.1.330). Catalysed by 17beta-estradiol 17-dehydrogenase / very-long-chain 3-oxoacyl-CoA reductase: 132554761.
* 3-Hydroxyoctadecanoyl-CoA => (2E)-Octadecenoyl-CoA. 3-Hydroxyoctadecanoyl-CoA <=> (2E)-Octadecenoyl-CoA + H2O (R07760, EC 4.2.1.134). Catalysed by very-long-chain (3R)-3-hydroxyacyl-CoA dehydratase: 132548309.
* NADPH + H+ + (2E)-Octadecenoyl-CoA => Stearoyl-CoA. (2E)-Octadecenoyl-CoA + NADPH + H+ <=> Stearoyl-CoA + NADP+ (R07761, EC 1.3.1.93). Catalysed by very-long-chain enoyl-CoA reductase: 132556001.
* Oleoyl-CoA => (9Z)-Octadecenoic acid. Oleoyl-CoA + H2O <=> CoA + (9Z)-Octadecenoic acid (R08176, EC 3.1.2.2). Catalysed by acyl-coenzyme A thioesterase 1/2/4: 132560903.
* gamma-Linolenoyl-CoA => (6Z,9Z,12Z)-Octadecatrienoic acid. gamma-Linolenoyl-CoA + H2O <=> CoA + (6Z,9Z,12Z)-Octadecatrienoic acid (R08181, EC 3.1.2.2). Catalysed by acyl-coenzyme A thioesterase 1/2/4: 132560903.
* Linoleoyl-CoA => Linoleate. Linoleoyl-CoA + H2O <=> CoA + Linoleate (R08177, EC 3.1.2.2). Catalysed by acyl-coenzyme A thioesterase 1/2/4: 132560903.
* (9Z,12Z,15Z)-Octadecatrienoyl-CoA => (9Z,12Z,15Z)-Octadecatrienoic acid. (9Z,12Z,15Z)-Octadecatrienoyl-CoA + H2O <=> CoA + (9Z,12Z,15Z)-Octadecatrienoic acid (R08178, EC 3.1.2.2). Catalysed by acyl-coenzyme A thioesterase 1/2/4: 132560903.
* Stearoyl-CoA => Octadecanoic acid. Stearoyl-CoA + H2O <=> CoA + Octadecanoic acid (R08174, EC 3.1.2.2). Catalysed by acyl-coenzyme A thioesterase 1/2/4: 132560903.
* Eicosanoyl-CoA => Icosanoic acid. Eicosanoyl-CoA + H2O <=> CoA + Icosanoic acid (R08175, EC 3.1.2.2). Catalysed by acyl-coenzyme A thioesterase 1/2/4: 132560903.
* (5Z,8Z,11Z,14Z,17Z)-Icosapentaenoyl-CoA => (5Z,8Z,11Z,14Z,17Z)-Icosapentaenoic acid. (5Z,8Z,11Z,14Z,17Z)-Icosapentaenoyl-CoA + H2O <=> CoA + (5Z,8Z,11Z,14Z,17Z)-Icosapentaenoic acid (R08179, EC 3.1.2.2). Catalysed by acyl-coenzyme A thioesterase 1/2/4: 132560903.
* 8,11,14-Eicosatrienoyl-CoA => Dihomo-gamma-linolenate. 8,11,14-Eicosatrienoyl-CoA + H2O <=> CoA + Dihomo-gamma-linolenate (R08182, EC 3.1.2.2). Catalysed by acyl-coenzyme A thioesterase 1/2/4: 132560903.
* Arachidonyl-CoA => Arachidonate. Arachidonyl-CoA + H2O <=> CoA + Arachidonate (R08183, EC 3.1.2.2). Catalysed by acyl-coenzyme A thioesterase 1/2/4: 132560903.

Other genes on the map:
* 132561379: elongation of very long chain fatty acids protein 2 [K10205; EC 2.3.1.199]
* 132551289: elongation of very long chain fatty acids protein 5 [K10244; EC 2.3.1.199]

Modules complete in this genome:
* Fatty acid elongation in endoplasmic reticulum (M00415)
